1,6-anhydro-N-acetylmuramate degradation in Vreelandella nigrificans

Class: Amino-sugar metabolism. Proteins placed by automatic annotation (unreviewed entries).

Member: anhydro-N-acetylmuramic acid kinase (EC 2.7.1.170). Genes: anmK (CPA45_08935, A0A2A4HNA9)
  1,6-anhydro-N-acetyl-beta-muramate + ATP + H2O = N-acetyl-D-muramate 6-phosphate + ADP + H(+) [RHEA:24952]
